Organism: Calamus simplicifolius
Source: MapMan bin assignment (PLAZA 5.0) (part 2 of 2)

Carrier-mediated, continued:
CALSI_Maker00026714, CALSI_Maker00026778, CALSI_Maker00026785, CALSI_Maker00026797, CALSI_Maker00026810, CALSI_Maker00026834, CALSI_Maker00026836, CALSI_Maker00026837, CALSI_Maker00026864, CALSI_Maker00026937, CALSI_Maker00026991, CALSI_Maker00027069, CALSI_Maker00027089, CALSI_Maker00027093, CALSI_Maker00027138, CALSI_Maker00027143, CALSI_Maker00027208, CALSI_Maker00027222, CALSI_Maker00027233, CALSI_Maker00027263, CALSI_Maker00027281, CALSI_Maker00027321, CALSI_Maker00027382, CALSI_Maker00027400, CALSI_Maker00027482,
CALSI_Maker00027532, CALSI_Maker00027549, CALSI_Maker00027611, CALSI_Maker00027617, CALSI_Maker00027774, CALSI_Maker00027787, CALSI_Maker00027790, CALSI_Maker00027793, CALSI_Maker00027847, CALSI_Maker00027873, CALSI_Maker00027874, CALSI_Maker00027876, CALSI_Maker00027882, CALSI_Maker00027895, CALSI_Maker00027902, CALSI_Maker00027946, CALSI_Maker00027968, CALSI_Maker00027988, CALSI_Maker00028005, CALSI_Maker00028072, CALSI_Maker00028242, CALSI_Maker00028246, CALSI_Maker00028279, CALSI_Maker00028292, CALSI_Maker00028546,
CALSI_Maker00028660, CALSI_Maker00028703, CALSI_Maker00028734, CALSI_Maker00028771, CALSI_Maker00028846, CALSI_Maker00028871, CALSI_Maker00028942, CALSI_Maker00029023, CALSI_Maker00029092, CALSI_Maker00029300, CALSI_Maker00029322, CALSI_Maker00029324, CALSI_Maker00029342, CALSI_Maker00029343, CALSI_Maker00029367, CALSI_Maker00029423, CALSI_Maker00029436, CALSI_Maker00029446, CALSI_Maker00029541, CALSI_Maker00029574, CALSI_Maker00029575, CALSI_Maker00029599, CALSI_Maker00029608, CALSI_Maker00029617, CALSI_Maker00029663,
CALSI_Maker00029685, CALSI_Maker00029794, CALSI_Maker00029882, CALSI_Maker00029929, CALSI_Maker00029933, CALSI_Maker00029949, CALSI_Maker00029962, CALSI_Maker00030014, CALSI_Maker00030047, CALSI_Maker00030124, CALSI_Maker00030159, CALSI_Maker00030263, CALSI_Maker00030369, CALSI_Maker00030392, CALSI_Maker00030452, CALSI_Maker00030491, CALSI_Maker00030606, CALSI_Maker00030628, CALSI_Maker00030721, CALSI_Maker00030786, CALSI_Maker00030839, CALSI_Maker00030846, CALSI_Maker00030849, CALSI_Maker00030868, CALSI_Maker00031043,
CALSI_Maker00031109, CALSI_Maker00031160, CALSI_Maker00031166, CALSI_Maker00031170, CALSI_Maker00031202, CALSI_Maker00031246, CALSI_Maker00031288, CALSI_Maker00031322, CALSI_Maker00031328, CALSI_Maker00031487, CALSI_Maker00031559, CALSI_Maker00031576, CALSI_Maker00031619, CALSI_Maker00031639, CALSI_Maker00031874, CALSI_Maker00031881, CALSI_Maker00031896, CALSI_Maker00031897, CALSI_Maker00031907, CALSI_Maker00031929, CALSI_Maker00031977, CALSI_Maker00032131, CALSI_Maker00032140, CALSI_Maker00032181, CALSI_Maker00032228,
CALSI_Maker00032286, CALSI_Maker00032293, CALSI_Maker00032294, CALSI_Maker00032369, CALSI_Maker00032410, CALSI_Maker00032432, CALSI_Maker00032506, CALSI_Maker00032553, CALSI_Maker00032567, CALSI_Maker00032597, CALSI_Maker00032624, CALSI_Maker00032712, CALSI_Maker00032838, CALSI_Maker00032852, CALSI_Maker00032873, CALSI_Maker00032903, CALSI_Maker00032921, CALSI_Maker00032960, CALSI_Maker00032968, CALSI_Maker00033001, CALSI_Maker00033022, CALSI_Maker00033027, CALSI_Maker00033146, CALSI_Maker00033204, CALSI_Maker00033261,
CALSI_Maker00033270, CALSI_Maker00033322, CALSI_Maker00033354, CALSI_Maker00033432, CALSI_Maker00033435, CALSI_Maker00033481, CALSI_Maker00033496, CALSI_Maker00033511, CALSI_Maker00033512, CALSI_Maker00033523, CALSI_Maker00033563, CALSI_Maker00033570, CALSI_Maker00033573, CALSI_Maker00033656, CALSI_Maker00033752, CALSI_Maker00033837, CALSI_Maker00033839, CALSI_Maker00033849, CALSI_Maker00033896, CALSI_Maker00033929, CALSI_Maker00033941, CALSI_Maker00034025, CALSI_Maker00034116, CALSI_Maker00034122, CALSI_Maker00034136,
CALSI_Maker00034184, CALSI_Maker00034225, CALSI_Maker00034228, CALSI_Maker00034231, CALSI_Maker00034242, CALSI_Maker00034318, CALSI_Maker00034360, CALSI_Maker00034370, CALSI_Maker00034377, CALSI_Maker00034392, CALSI_Maker00034397, CALSI_Maker00034440, CALSI_Maker00034464, CALSI_Maker00034626, CALSI_Maker00034751, CALSI_Maker00034766, CALSI_Maker00034767, CALSI_Maker00034815, CALSI_Maker00034903, CALSI_Maker00034918, CALSI_Maker00034929, CALSI_Maker00035009, CALSI_Maker00035013, CALSI_Maker00035057, CALSI_Maker00035090,
CALSI_Maker00035107, CALSI_Maker00035170, CALSI_Maker00035189, CALSI_Maker00035253, CALSI_Maker00035292, CALSI_Maker00035316, CALSI_Maker00035319, CALSI_Maker00035358, CALSI_Maker00035368, CALSI_Maker00035385, CALSI_Maker00035391, CALSI_Maker00035495, CALSI_Maker00035533, CALSI_Maker00035556, CALSI_Maker00035613, CALSI_Maker00035779, CALSI_Maker00035868, CALSI_Maker00035889, CALSI_Maker00035938, CALSI_Maker00035950, CALSI_Maker00036074, CALSI_Maker00036106, CALSI_Maker00036258, CALSI_Maker00036393, CALSI_Maker00036400,
CALSI_Maker00036486, CALSI_Maker00036498, CALSI_Maker00036504, CALSI_Maker00036513, CALSI_Maker00036522, CALSI_Maker00036553, CALSI_Maker00036569, CALSI_Maker00036622, CALSI_Maker00036635, CALSI_Maker00036680, CALSI_Maker00036767, CALSI_Maker00036777, CALSI_Maker00036858, CALSI_Maker00036877, CALSI_Maker00036891, CALSI_Maker00036892, CALSI_Maker00036975, CALSI_Maker00036988, CALSI_Maker00036997, CALSI_Maker00037033, CALSI_Maker00037170, CALSI_Maker00037191, CALSI_Maker00037203, CALSI_Maker00037210, CALSI_Maker00037216,
CALSI_Maker00037229, CALSI_Maker00037347, CALSI_Maker00037381, CALSI_Maker00037385, CALSI_Maker00037611, CALSI_Maker00037637, CALSI_Maker00037660, CALSI_Maker00037665, CALSI_Maker00037694, CALSI_Maker00037701, CALSI_Maker00037738, CALSI_Maker00037750, CALSI_Maker00037769, CALSI_Maker00037778, CALSI_Maker00037825, CALSI_Maker00037898, CALSI_Maker00037899, CALSI_Maker00037903, CALSI_Maker00037908, CALSI_Maker00037960, CALSI_Maker00037968, CALSI_Maker00038003, CALSI_Maker00038016, CALSI_Maker00038030, CALSI_Maker00038145,
CALSI_Maker00038258, CALSI_Maker00038297, CALSI_Maker00038298, CALSI_Maker00038303, CALSI_Maker00038316, CALSI_Maker00038320, CALSI_Maker00038322, CALSI_Maker00038324, CALSI_Maker00038330, CALSI_Maker00038343, CALSI_Maker00038439, CALSI_Maker00038456, CALSI_Maker00038523, CALSI_Maker00038526, CALSI_Maker00038628, CALSI_Maker00038686, CALSI_Maker00038693, CALSI_Maker00038702, CALSI_Maker00038712, CALSI_Maker00038733, CALSI_Maker00038772, CALSI_Maker00038794, CALSI_Maker00038814, CALSI_Maker00038861, CALSI_Maker00038954,
CALSI_Maker00038957, CALSI_Maker00038983, CALSI_Maker00039045, CALSI_Maker00039047, CALSI_Maker00039054, CALSI_Maker00039114, CALSI_Maker00039123, CALSI_Maker00039150, CALSI_Maker00039162, CALSI_Maker00039172, CALSI_Maker00039273, CALSI_Maker00039278, CALSI_Maker00039304, CALSI_Maker00039547, CALSI_Maker00039572, CALSI_Maker00039575, CALSI_Maker00039596, CALSI_Maker00039604, CALSI_Maker00039708, CALSI_Maker00039747, CALSI_Maker00039750, CALSI_Maker00039752, CALSI_Maker00039762, CALSI_Maker00039766, CALSI_Maker00039867,
CALSI_Maker00039875, CALSI_Maker00039888, CALSI_Maker00040090, CALSI_Maker00040091, CALSI_Maker00040109, CALSI_Maker00040177, CALSI_Maker00040207, CALSI_Maker00040229, CALSI_Maker00040265, CALSI_Maker00040290, CALSI_Maker00040303, CALSI_Maker00040350, CALSI_Maker00040617, CALSI_Maker00040648, CALSI_Maker00040663, CALSI_Maker00040748, CALSI_Maker00040750, CALSI_Maker00040822, CALSI_Maker00040823, CALSI_Maker00040868, CALSI_Maker00040877, CALSI_Maker00040906, CALSI_Maker00040912, CALSI_Maker00040950, CALSI_Maker00040971,
CALSI_Maker00041006, CALSI_Maker00041008, CALSI_Maker00041009, CALSI_Maker00041067, CALSI_Maker00041152, CALSI_Maker00041199, CALSI_Maker00041222, CALSI_Maker00041247, CALSI_Maker00041254, CALSI_Maker00041303, CALSI_Maker00041365, CALSI_Maker00041441, CALSI_Maker00041506, CALSI_Maker00041515, CALSI_Maker00041629, CALSI_Maker00041665, CALSI_Maker00041666, CALSI_Maker00041673, CALSI_Maker00041743, CALSI_Maker00041746, CALSI_Maker00041748, CALSI_Maker00041866, CALSI_Maker00041889, CALSI_Maker00041919, CALSI_Maker00041973,
CALSI_Maker00041977, CALSI_Maker00041981, CALSI_Maker00041992, CALSI_Maker00042194, CALSI_Maker00042200, CALSI_Maker00042203, CALSI_Maker00042254, CALSI_Maker00042258, CALSI_Maker00042263, CALSI_Maker00042271, CALSI_Maker00042407, CALSI_Maker00042466, CALSI_Maker00042556, CALSI_Maker00042598, CALSI_Maker00042637, CALSI_Maker00042758, CALSI_Maker00042819, CALSI_Maker00042822, CALSI_Maker00042829, CALSI_Maker00042842, CALSI_Maker00042845, CALSI_Maker00042847, CALSI_Maker00042851, CALSI_Maker00042852, CALSI_Maker00042856,
CALSI_Maker00042880, CALSI_Maker00042961, CALSI_Maker00043005, CALSI_Maker00043006, CALSI_Maker00043090, CALSI_Maker00043106, CALSI_Maker00043120, CALSI_Maker00043226, CALSI_Maker00043235, CALSI_Maker00043238, CALSI_Maker00043347, CALSI_Maker00043350, CALSI_Maker00043450, CALSI_Maker00043455, CALSI_Maker00043486, CALSI_Maker00043528, CALSI_Maker00043571, CALSI_Maker00043578, CALSI_Maker00043588, CALSI_Maker00043663, CALSI_Maker00043756, CALSI_Maker00043770, CALSI_Maker00043843, CALSI_Maker00043888, CALSI_Maker00043896,
CALSI_Maker00044022, CALSI_Maker00044050, CALSI_Maker00044056, CALSI_Maker00044162, CALSI_Maker00044164, CALSI_Maker00044271, CALSI_Maker00044275, CALSI_Maker00044315, CALSI_Maker00044366, CALSI_Maker00044407, CALSI_Maker00044408, CALSI_Maker00044583, CALSI_Maker00044604, CALSI_Maker00044632, CALSI_Maker00044679, CALSI_Maker00044697, CALSI_Maker00044729, CALSI_Maker00044735, CALSI_Maker00044755, CALSI_Maker00044764, CALSI_Maker00044841, CALSI_Maker00044906, CALSI_Maker00044935, CALSI_Maker00045139, CALSI_Maker00045152,
CALSI_Maker00045159, CALSI_Maker00045217, CALSI_Maker00045226, CALSI_Maker00045240, CALSI_Maker00045252, CALSI_Maker00045274, CALSI_Maker00045340, CALSI_Maker00045343, CALSI_Maker00045354, CALSI_Maker00045372, CALSI_Maker00045406, CALSI_Maker00045837, CALSI_Maker00045869, CALSI_Maker00045891, CALSI_Maker00045892, CALSI_Maker00045896, CALSI_Maker00045936, CALSI_Maker00045944, CALSI_Maker00046007, CALSI_Maker00046031, CALSI_Maker00046086, CALSI_Maker00046089, CALSI_Maker00046124, CALSI_Maker00046271, CALSI_Maker00046316,
CALSI_Maker00046352, CALSI_Maker00046383, CALSI_Maker00046434, CALSI_Maker00046477, CALSI_Maker00046486, CALSI_Maker00046487, CALSI_Maker00046515, CALSI_Maker00046525, CALSI_Maker00046549, CALSI_Maker00046559, CALSI_Maker00046600, CALSI_Maker00046649, CALSI_Maker00046661, CALSI_Maker00046668, CALSI_Maker00046990, CALSI_Maker00047066, CALSI_Maker00047082, CALSI_Maker00047112, CALSI_Maker00047164, CALSI_Maker00047230, CALSI_Maker00047258, CALSI_Maker00047319, CALSI_Maker00047334, CALSI_Maker00047351, CALSI_Maker00047456,
CALSI_Maker00047488, CALSI_Maker00047532, CALSI_Maker00047648, CALSI_Maker00047695, CALSI_Maker00047712, CALSI_Maker00047722, CALSI_Maker00047732, CALSI_Maker00047892, CALSI_Maker00047893, CALSI_Maker00047918, CALSI_Maker00047974, CALSI_Maker00047979, CALSI_Maker00048007, CALSI_Maker00048019, CALSI_Maker00048037, CALSI_Maker00048137, CALSI_Maker00048198, CALSI_Maker00048273, CALSI_Maker00048277, CALSI_Maker00048282, CALSI_Maker00048284, CALSI_Maker00048326, CALSI_Maker00048412, CALSI_Maker00048429, CALSI_Maker00048439,
CALSI_Maker00048451, CALSI_Maker00048570, CALSI_Maker00048612, CALSI_Maker00048671, CALSI_Maker00048726, CALSI_Maker00048742, CALSI_Maker00048750, CALSI_Maker00048772, CALSI_Maker00048835, CALSI_Maker00048854, CALSI_Maker00048861, CALSI_Maker00048872, CALSI_Maker00048956, CALSI_Maker00048975, CALSI_Maker00048979, CALSI_Maker00048981, CALSI_Maker00048986, CALSI_Maker00049080, CALSI_Maker00049135, CALSI_Maker00049168, CALSI_Maker00049177, CALSI_Maker00049217, CALSI_Maker00049236, CALSI_Maker00049314, CALSI_Maker00049403,
CALSI_Maker00049444, CALSI_Maker00049507, CALSI_Maker00049559, CALSI_Maker00049598, CALSI_Maker00049609, CALSI_Maker00049614, CALSI_Maker00049698, CALSI_Maker00049708, CALSI_Maker00049751, CALSI_Maker00049903, CALSI_Maker00049918, CALSI_Maker00050008, CALSI_Maker00050017, CALSI_Maker00050023, CALSI_Maker00050025, CALSI_Maker00050034, CALSI_Maker00050061, CALSI_Maker00050071, CALSI_Maker00050095, CALSI_Maker00050181, CALSI_Maker00050223, CALSI_Maker00050273, CALSI_Maker00050367, CALSI_Maker00050431, CALSI_Maker00050441,
CALSI_Maker00050444, CALSI_Maker00050464, CALSI_Maker00050474, CALSI_Maker00050492, CALSI_Maker00050606, CALSI_Maker00050614, CALSI_Maker00050615, CALSI_Maker00050618, CALSI_Maker00050632, CALSI_Maker00050656, CALSI_Maker00050691, CALSI_Maker00050709, CALSI_Maker00050711, CALSI_Maker00050714, CALSI_Maker00050721, CALSI_Maker00050724, CALSI_Maker00050726, CALSI_Maker00050727, CALSI_Maker00050731, CALSI_Maker00050735, CALSI_Maker00050739, CALSI_Maker00050771, CALSI_Maker00050844, CALSI_Maker00050859, CALSI_Maker00050946,
CALSI_Maker00050979, CALSI_Maker00051031, CALSI_Maker00051033, CALSI_Maker00051047, CALSI_Maker00051051, CALSI_Maker00051053, CALSI_Maker00051059, CALSI_Maker00051070, CALSI_Maker00051079, CALSI_Maker00051089, CALSI_Maker00051103, CALSI_Maker00051148, CALSI_Maker00051180, CALSI_Maker00051196, CALSI_Maker00051222

Channels (267):
CALSI_Maker00000156, CALSI_Maker00000520, CALSI_Maker00000740, CALSI_Maker00000967, CALSI_Maker00000992, CALSI_Maker00001089, CALSI_Maker00001116, CALSI_Maker00001118, CALSI_Maker00001130, CALSI_Maker00001191, CALSI_Maker00001531, CALSI_Maker00001721, CALSI_Maker00002054, CALSI_Maker00002278, CALSI_Maker00002531, CALSI_Maker00002601, CALSI_Maker00002661, CALSI_Maker00002682, CALSI_Maker00002716, CALSI_Maker00002876, CALSI_Maker00003203, CALSI_Maker00003321, CALSI_Maker00003465, CALSI_Maker00003480, CALSI_Maker00003492,
CALSI_Maker00003536, CALSI_Maker00003538, CALSI_Maker00003880, CALSI_Maker00004296, CALSI_Maker00004299, CALSI_Maker00004306, CALSI_Maker00004582, CALSI_Maker00005019, CALSI_Maker00005041, CALSI_Maker00005280, CALSI_Maker00005288, CALSI_Maker00005365, CALSI_Maker00005445, CALSI_Maker00005633, CALSI_Maker00006230, CALSI_Maker00006345, CALSI_Maker00006689, CALSI_Maker00007118, CALSI_Maker00007179, CALSI_Maker00007281, CALSI_Maker00007414, CALSI_Maker00007486, CALSI_Maker00007487, CALSI_Maker00007677, CALSI_Maker00008175,
CALSI_Maker00008291, CALSI_Maker00008317, CALSI_Maker00008339, CALSI_Maker00008777, CALSI_Maker00008831, CALSI_Maker00008833, CALSI_Maker00008909, CALSI_Maker00009053, CALSI_Maker00009466, CALSI_Maker00009652, CALSI_Maker00009656, CALSI_Maker00009769, CALSI_Maker00009959, CALSI_Maker00010193, CALSI_Maker00010205, CALSI_Maker00010285, CALSI_Maker00010488, CALSI_Maker00010492, CALSI_Maker00010500, CALSI_Maker00010506, CALSI_Maker00010650, CALSI_Maker00010653, CALSI_Maker00010695, CALSI_Maker00010812, CALSI_Maker00011253,
CALSI_Maker00011402, CALSI_Maker00011946, CALSI_Maker00011948, CALSI_Maker00011952, CALSI_Maker00012011, CALSI_Maker00012391, CALSI_Maker00012529, CALSI_Maker00012547, CALSI_Maker00012566, CALSI_Maker00012626, CALSI_Maker00012878, CALSI_Maker00012890, CALSI_Maker00012910, CALSI_Maker00012913, CALSI_Maker00012961, CALSI_Maker00013127, CALSI_Maker00013535, CALSI_Maker00013589, CALSI_Maker00013617, CALSI_Maker00014291, CALSI_Maker00014384, CALSI_Maker00014895, CALSI_Maker00014920, CALSI_Maker00014923, CALSI_Maker00014931,
CALSI_Maker00014940, CALSI_Maker00015156, CALSI_Maker00015308, CALSI_Maker00015433, CALSI_Maker00016026, CALSI_Maker00016738, CALSI_Maker00017214, CALSI_Maker00017304, CALSI_Maker00017459, CALSI_Maker00017514, CALSI_Maker00017868, CALSI_Maker00018951, CALSI_Maker00019054, CALSI_Maker00019541, CALSI_Maker00019892, CALSI_Maker00020192, CALSI_Maker00020198, CALSI_Maker00020306, CALSI_Maker00020632, CALSI_Maker00020647, CALSI_Maker00020650, CALSI_Maker00020711, CALSI_Maker00021432, CALSI_Maker00022187, CALSI_Maker00023129,
CALSI_Maker00023179, CALSI_Maker00023348, CALSI_Maker00023395, CALSI_Maker00023568, CALSI_Maker00024766, CALSI_Maker00024767, CALSI_Maker00024776, CALSI_Maker00024778, CALSI_Maker00024970, CALSI_Maker00024988, CALSI_Maker00025043, CALSI_Maker00025067, CALSI_Maker00025094, CALSI_Maker00025120, CALSI_Maker00025122, CALSI_Maker00025666, CALSI_Maker00025935, CALSI_Maker00026656, CALSI_Maker00026967, CALSI_Maker00027024, CALSI_Maker00027040, CALSI_Maker00027262, CALSI_Maker00027931, CALSI_Maker00028232, CALSI_Maker00028510,
CALSI_Maker00028598, CALSI_Maker00028828, CALSI_Maker00028880, CALSI_Maker00029413, CALSI_Maker00029487, CALSI_Maker00029788, CALSI_Maker00029976, CALSI_Maker00030227, CALSI_Maker00030228, CALSI_Maker00030229, CALSI_Maker00030230, CALSI_Maker00030249, CALSI_Maker00030320, CALSI_Maker00030354, CALSI_Maker00030423, CALSI_Maker00030800, CALSI_Maker00031198, CALSI_Maker00031215, CALSI_Maker00031468, CALSI_Maker00031482, CALSI_Maker00031499, CALSI_Maker00031727, CALSI_Maker00031797, CALSI_Maker00031924, CALSI_Maker00032236,
CALSI_Maker00032383, CALSI_Maker00032484, CALSI_Maker00032657, CALSI_Maker00032668, CALSI_Maker00032987, CALSI_Maker00033002, CALSI_Maker00033336, CALSI_Maker00033534, CALSI_Maker00033595, CALSI_Maker00033735, CALSI_Maker00033748, CALSI_Maker00033922, CALSI_Maker00034285, CALSI_Maker00034345, CALSI_Maker00034484, CALSI_Maker00034590, CALSI_Maker00034760, CALSI_Maker00034834, CALSI_Maker00034853, CALSI_Maker00034857, CALSI_Maker00034970, CALSI_Maker00035051, CALSI_Maker00035062, CALSI_Maker00035065, CALSI_Maker00035408,
CALSI_Maker00035414, CALSI_Maker00035561, CALSI_Maker00035984, CALSI_Maker00036167, CALSI_Maker00036228, CALSI_Maker00036459, CALSI_Maker00036739, CALSI_Maker00036837, CALSI_Maker00036839, CALSI_Maker00036861, CALSI_Maker00037718, CALSI_Maker00038053, CALSI_Maker00038315, CALSI_Maker00038787, CALSI_Maker00039321, CALSI_Maker00039453, CALSI_Maker00039505, CALSI_Maker00039521, CALSI_Maker00039702, CALSI_Maker00039876, CALSI_Maker00039988, CALSI_Maker00040266, CALSI_Maker00040275, CALSI_Maker00040799, CALSI_Maker00041070,
CALSI_Maker00041136, CALSI_Maker00041253, CALSI_Maker00041869, CALSI_Maker00042015, CALSI_Maker00042140, CALSI_Maker00042148, CALSI_Maker00042162, CALSI_Maker00042245, CALSI_Maker00042899, CALSI_Maker00043046, CALSI_Maker00043149, CALSI_Maker00043285, CALSI_Maker00043537, CALSI_Maker00043834, CALSI_Maker00043890, CALSI_Maker00044119, CALSI_Maker00044674, CALSI_Maker00044758, CALSI_Maker00044976, CALSI_Maker00045077, CALSI_Maker00045085, CALSI_Maker00045320, CALSI_Maker00045403, CALSI_Maker00045554, CALSI_Maker00045947,
CALSI_Maker00046884, CALSI_Maker00047116, CALSI_Maker00047211, CALSI_Maker00047826, CALSI_Maker00048106, CALSI_Maker00048536, CALSI_Maker00048734, CALSI_Maker00048736, CALSI_Maker00048993, CALSI_Maker00048994, CALSI_Maker00049043, CALSI_Maker00049047, CALSI_Maker00049049, CALSI_Maker00049111, CALSI_Maker00049303, CALSI_Maker00049581, CALSI_Maker00050509

Porins (19):
CALSI_Maker00000706, CALSI_Maker00006080, CALSI_Maker00040825, CALSI_Maker00035014, CALSI_Maker00001673, CALSI_Maker00015026, CALSI_Maker00013496, CALSI_Maker00043802, CALSI_Maker00024525, CALSI_Maker00004574, CALSI_Maker00016206, CALSI_Maker00027338, CALSI_Maker00013556, CALSI_Maker00032976, CALSI_Maker00047906, CALSI_Maker00044304, CALSI_Maker00034905, CALSI_Maker00044268, CALSI_Maker00025400

MapMan bin: Solute transport
Identifier: 24
Child terms with annotated genes: Solute transport > primary active transport (255); Solute transport > carrier-mediated transport (1290); Solute transport > channels (267); Solute transport > porins (19)
